A KEGG organism pathway
Organism: Quatrionicoccus australiensis (Prokaryotes > Bacteria > Betaproteobacteria > Quatrionicoccus)
Projected from a reference pathway through KEGG orthologs, so not all of it need apply to this organism.

Reaction sequence 1
1) Benzene => Phenol. Benzene + Oxygen + NADH + H+ <=> Phenol + NAD+ + H2O (R10042, EC 1.14.13.244). Catalysed by phenol/toluene 2-monooxygenase (NADH) P3/A3: KI612_13870; phenol/toluene 2-monooxygenase (NADH) P1/A1: KI612_13880; phenol/toluene 2-monooxygenase (NADH) P2/A2: KI612_13875; phenol/toluene 2-monooxygenase (NADH) P4/A4: KI612_13865; phenol/toluene 2-monooxygenase (NADH) P5/A5: KI612_13860; phenol/toluene 2-monooxygenase (NADH) P0/A0: KI612_13885.
2) Phenol => Catechol. Phenol + Oxygen + NADH + H+ <=> Catechol + NAD+ + H2O (R10043, EC 1.14.13.244). Catalysed by phenol/toluene 2-monooxygenase (NADH) P3/A3: KI612_13870; phenol/toluene 2-monooxygenase (NADH) P1/A1: KI612_13880; phenol/toluene 2-monooxygenase (NADH) P2/A2: KI612_13875; phenol/toluene 2-monooxygenase (NADH) P4/A4: KI612_13865; phenol/toluene 2-monooxygenase (NADH) P5/A5: KI612_13860; phenol/toluene 2-monooxygenase (NADH) P0/A0: KI612_13885.

Further reactions
* Cyclohexane-1-carboxylate => trans-4-Hydroxycyclohexanecarboxylate. Cyclohexane-1-carboxylate + 2 Reduced ferredoxin + Oxygen + 2 H+ <=> trans-4-Hydroxycyclohexanecarboxylate + 2 Oxidized ferredoxin + H2O (R13327, EC 1.14.15.40). Catalysed by ferredoxin, 2Fe-2S: fdx (KI612_08900).
* 2-Hydroxy-2,4-pentadienoate => 4-Hydroxy-2-oxopentanoate. 2-Hydroxy-2,4-pentadienoate + H2O <=> 4-Hydroxy-2-oxopentanoate (R02601, EC 4.2.1.80). Catalysed by 2-keto-4-pentenoate hydratase: mhpD (KI612_15155).
* 4-Hydroxy-2-oxopentanoate => Acetaldehyde + Pyruvate. Acetaldehyde + Pyruvate <=> 4-Hydroxy-2-oxopentanoate (R00750, EC 4.1.3.39). Catalysed by 4-hydroxy-2-oxovalerate/4-hydroxy-2-oxohexanoate aldolase: dmpG (KI612_15145).
* Acetaldehyde <=> Acetyl-CoA. Acetaldehyde + CoA + NAD+ <=> Acetyl-CoA + NADH + H+ (R00228, EC 1.2.1.10). Catalysed by acetaldehyde/propanal dehydrogenase: KI612_15150.
* 2-Hydroxymuconate <=> gamma-Oxalocrotonate (R03966, EC 5.3.2.6). Catalysed by 4-oxalocrotonate tautomerase: KI612_07560, KI612_07940.
* 3-Oxoadipyl-CoA => Succinyl-CoA + Acetyl-CoA. Succinyl-CoA + Acetyl-CoA <=> CoA + 3-Oxoadipyl-CoA (R00829, EC 2.3.1.16, 2.3.1.174). Catalysed by acetyl-CoA acyltransferase: KI612_12325, KI612_13215; 3-oxoadipyl-CoA thiolase: pcaF (KI612_07170).
* 2-Carboxy-2,5-dihydro-5-oxofuran-2-acetate <=> 2-Oxo-2,3-dihydrofuran-5-acetate. 2-Carboxy-2,5-dihydro-5-oxofuran-2-acetate <=> 2-Oxo-2,3-dihydrofuran-5-acetate + CO2 (R03470, EC 4.1.1.44). Catalysed by 4-carboxymuconolactone decarboxylase: pcaC (KI612_11250), KI612_01880, KI612_05770.
* 3-Hydroxypimeloyl-CoA => 3-Oxopimeloyl-CoA. 3-Hydroxypimeloyl-CoA + NAD+ <=> 3-Oxopimeloyl-CoA + NADH + H+ (R05305, EC 1.1.1.35). Catalysed by 3-hydroxyacyl-CoA dehydrogenase / enoyl-CoA hydratase / 3-hydroxybutyryl-CoA epimerase: KI612_13305; 3-hydroxyacyl-CoA dehydrogenase: KI612_12320, KI612_13220.
* 3-Oxopimeloyl-CoA => Glutaryl-CoA. 3-Oxopimeloyl-CoA + CoA <=> Glutaryl-CoA + Acetyl-CoA (R05586, EC 2.3.1.16). Catalysed by acetyl-CoA acyltransferase: KI612_12325, KI612_13215.
* Glutaryl-CoA => Crotonoyl-CoA. Glutaryl-CoA + Electron-transferring flavoprotein <=> Crotonoyl-CoA + Reduced electron-transferring flavoprotein + CO2 (R02488, EC 1.3.8.6). Catalysed by glutaryl-CoA dehydrogenase: KI612_17420.
* Crotonoyl-CoA => (S)-3-Hydroxybutanoyl-CoA. (S)-3-Hydroxybutanoyl-CoA <=> Crotonoyl-CoA + H2O (R03026, EC 4.2.1.17). Catalysed by enoyl-CoA hydratase: KI612_07160, KI612_00790; 3-hydroxyacyl-CoA dehydrogenase / enoyl-CoA hydratase / 3-hydroxybutyryl-CoA epimerase: KI612_13305.
* (S)-3-Hydroxybutanoyl-CoA => Acetoacetyl-CoA. (S)-3-Hydroxybutanoyl-CoA + NADP+ <=> Acetoacetyl-CoA + NADPH + H+ (R01976, EC 1.1.1.157). Catalysed by 3-hydroxybutyryl-CoA dehydrogenase: paaC (KI612_07185).
* Acetoacetyl-CoA => Acetyl-CoA. 2 Acetyl-CoA <=> CoA + Acetoacetyl-CoA (R00238, EC 2.3.1.16, 2.3.1.9). Catalysed by acetyl-CoA C-acetyltransferase: KI612_13315, KI612_00420, KI612_06465; acetyl-CoA acyltransferase: KI612_12325, KI612_13215.

Name of this pathway: Benzoate degradation - Quatrionicoccus australiensis
KEGG pathway qau00362
Class: Metabolism > Xenobiotics biodegradation and metabolism

Modules complete in this genome
* Benzene degradation, benzene => catechol (M00548)
